Organism: Heterocephalus glaber
Source: Rat Genome Database Pathway Ontology annotations
Evidence codes: ISO sequence orthology

Genes annotated directly (11):
- Cpb2 (carboxypeptidase B2): ISO PMID:26149056
- Fga (fibrinogen alpha chain): ISO PMID:26149056
- Fgb (fibrinogen beta chain): ISO PMID:26149056
- Fgg (fibrinogen gamma chain): ISO PMID:26149056
- Plat (plasminogen activator, tissue type): ISO PMID:26149056
- Plau (plasminogen activator, urokinase): ISO PMID:26149056
- Plg (plasminogen): ISO PMID:26149056
- Serpina5 (serpin family A member 5): ISO PMID:26149056
- Serpine1 (serpin family E member 1): ISO PMID:26149056
- Serpine2 (serpin family E member 2): ISO PMID:26149056
- Serpinf2 (serpin family F member 2): ISO PMID:26149056

Pathway: fibrinolysis pathway
The steps leading to the activation of plasminogen and the subsequent breaking down of a fibrin clot - the product of the coagulation cascade.
Identifier: PW:0000481
Parent terms: part of cardiovascular system homeostasis pathway
